Pyridoxine 5'-phosphate biosynthesis in Pseudorhodobacter antarcticus

Class: Cofactor biosynthesis. Proteins placed by automatic annotation (unreviewed entries).

Sub-pathway: pyridoxine 5'-phosphate from D-erythrose 4-phosphate
Step 5 of 5: pyridoxine 5'-phosphate synthase (EC 2.6.99.2). Genes: pdxJ (SAMN05216227_102251, A0A1H8IYX9)
  3-amino-2-oxopropyl phosphate + 1-deoxy-D-xylulose 5-phosphate = pyridoxine 5'-phosphate + phosphate + 2 H2O + H(+) [RHEA:15265]
